Pathway: Tyrosine metabolism - Kluyvera ascorbata
KEGG pathway kas00350
Organism: Kluyvera ascorbata (Prokaryotes > Bacteria > Enterobacteria > Kluyvera)
Genes are placed on KEGG's reference pathway by orthology. The organism may not use every step.
Class: Metabolism > Amino acid metabolism

Homoprotocatechuate degradation, homoprotocatechuate => 2-oxohept-3-enedioate (module M00533, complete in this genome)
1. 3,4-Dihydroxyphenylacetate <=> 2-Hydroxy-5-carboxymethylmuconate semialdehyde. 3,4-Dihydroxyphenylacetate + Oxygen <=> 2-Hydroxy-5-carboxymethylmuconate semialdehyde (R03303, EC 1.13.11.15). Catalysed by 3,4-dihydroxyphenylacetate 2,3-dioxygenase: hpcB (KATP_35220).
2. 2-Hydroxy-5-carboxymethylmuconate semialdehyde <=> 5-Carboxymethyl-2-hydroxymuconate. 2-Hydroxy-5-carboxymethylmuconate semialdehyde + NAD+ + H2O <=> 5-Carboxymethyl-2-hydroxymuconate + NADH + H+ (R04418, EC 1.2.1.60). Catalysed by 5-carboxymethyl-2-hydroxymuconic-semialdehyde dehydrogenase: hpaE (KATP_35230).
3. 5-Carboxymethyl-2-hydroxymuconate <=> 5-Carboxy-2-oxohept-3-enedioate (R04379, EC 5.3.3.10). Catalysed by 5-carboxymethyl-2-hydroxymuconate isomerase: hpcD (KATP_35210).
4. 5-Carboxy-2-oxohept-3-enedioate => 2-Hydroxyhepta-2,4-dienedioate. 5-Carboxy-2-oxohept-3-enedioate <=> 2-Hydroxyhepta-2,4-dienedioate + CO2 (R04380, EC 4.1.1.68). Catalysed by 5-oxopent-3-ene-1,2,5-tricarboxylate decarboxylase / 2-hydroxyhepta-2,4-diene-1,7-dioate isomerase: KATP_35240.
5. 2-Hydroxyhepta-2,4-dienedioate <=> 2-Oxohept-3-enedioate. 2-Oxohept-3-enedioate <=> 2-Hydroxyhepta-2,4-dienedioate (R04134, EC 5.3.3.-). Catalysed by 5-oxopent-3-ene-1,2,5-tricarboxylate decarboxylase / 2-hydroxyhepta-2,4-diene-1,7-dioate isomerase: KATP_35240.

Further reactions
  L-Tyrosine <=> 3-(4-Hydroxyphenyl)pyruvate. L-Tyrosine + 2-Oxoglutarate <=> 3-(4-Hydroxyphenyl)pyruvate + L-Glutamate (R00734, EC 2.6.1.1, 2.6.1.57, 2.6.1.9). Catalysed by aspartate aminotransferase: KATP_29810; histidinol-phosphate aminotransferase: hisC (KATP_16120); aromatic-amino-acid transaminase: tyrB (KATP_42170).
  4-Maleylacetoacetate <=> 4-Fumarylacetoacetate (R03181, EC 5.2.1.2). Catalysed by maleylacetoacetate isomerase: KATP_15120.
  3,4-Dihydroxyphenylacetaldehyde => 3,4-Dihydroxyphenylacetate. 3,4-Dihydroxyphenylacetaldehyde + NAD+ + H2O <=> 3,4-Dihydroxyphenylacetate + NADH + H+ (R03300, EC 1.2.1.39). Catalysed by phenylacetaldehyde dehydrogenase: KATP_21520.
  Tyramine => 4-Hydroxyphenylacetaldehyde. Tyramine + H2O + Oxygen <=> 4-Hydroxyphenylacetaldehyde + Ammonia + Hydrogen peroxide (R02382, EC 1.4.3.21). Catalysed by primary-amine oxidase: tynA (KATP_22070).
  4-Hydroxyphenylacetaldehyde <=> 4-Hydroxyphenylacetate. 4-Hydroxyphenylacetaldehyde + NAD+ + H2O <=> 4-Hydroxyphenylacetate + NADH + H+ (R02695, EC 1.2.1.39). Catalysed by phenylacetaldehyde dehydrogenase: KATP_21520.
  2,5-Dihydroxybenzoate => Maleylpyruvate. 2,5-Dihydroxybenzoate + Oxygen <=> Maleylpyruvate (R02656, EC 1.13.11.4). Catalysed by gentisate 1,2-dioxygenase: KATP_15100.
  3-Fumarylpyruvate => Pyruvate + Fumarate. 3-Fumarylpyruvate + H2O <=> Fumarate + Pyruvate (R01085, EC 3.7.1.20). Catalysed by fumarylpyruvate hydrolase: KATP_15110.
  4-Hydroxyphenylacetate => 3,4-Dihydroxyphenylacetate. 4-Hydroxyphenylacetate + Oxygen + NADH + H+ <=> 3,4-Dihydroxyphenylacetate + NAD+ + H2O (R02698, EC 1.14.14.9). Catalysed by 4-hydroxyphenylacetate 3-monooxygenase: KATP_35160; flavin reductase (NADH): hpaC (KATP_35150).
  2-Hydroxyhepta-2,4-dienedioate => 2,4-Dihydroxyhept-2-enedioate. 2-Hydroxyhepta-2,4-dienedioate + H2O <=> 2,4-Dihydroxyhept-2-enedioate (R06897, EC 4.2.1.-). Catalysed by 2-oxo-hept-3-ene-1,7-dioate hydratase: KATP_35200.
  2,4-Dihydroxyhept-2-enedioate => Succinate semialdehyde. Succinate semialdehyde + Pyruvate <=> 2,4-Dihydroxyhept-2-enedioate (R01647, EC 4.1.2.52). Catalysed by 4-hydroxy-2-oxoheptanedioate aldolase: hpcH (KATP_35190).
  Succinate semialdehyde => Succinate. Succinate semialdehyde + NAD+ + H2O <=> Succinate + NADH + H+ (R00713, EC 1.2.1.16). Catalysed by succinate-semialdehyde dehydrogenase / glutarate-semialdehyde dehydrogenase: KATP_04700, KATP_39420.
  Succinate semialdehyde => Succinate. Succinate semialdehyde + NADP+ + H2O <=> Succinate + NADPH + H+ (R00714, EC 1.2.1.16, 1.2.1.79). Catalysed by succinate-semialdehyde dehydrogenase / glutarate-semialdehyde dehydrogenase: KATP_04700, KATP_39420.
  2-Oxohept-3-enedioate => 2,4-Dihydroxyhept-2-enedioate. 2-Oxohept-3-enedioate + H2O <=> 2,4-Dihydroxyhept-2-enedioate (R04132, EC 4.2.1.-). Catalysed by 2-oxo-hept-3-ene-1,7-dioate hydratase: KATP_35200.
  Dopamine => 3,4-Dihydroxyphenylacetaldehyde. Dopamine + H2O + Oxygen <=> 3,4-Dihydroxyphenylacetaldehyde + Ammonia + Hydrogen peroxide (R04300, EC 1.4.3.21). Catalysed by primary-amine oxidase: tynA.
  3-Hydroxyphenylacetate => 3,4-Dihydroxyphenylacetate. 3-Hydroxyphenylacetate + Oxygen + NADH + H+ <=> 3,4-Dihydroxyphenylacetate + NAD+ + H2O (R03299, EC 1.14.14.9). Catalysed by 4-hydroxyphenylacetate 3-monooxygenase: KATP_35160; flavin reductase (NADH): hpaC.
  3,4-Dihydroxyphenylethyleneglycol <=> 3,4-Dihydroxymandelaldehyde. 3,4-Dihydroxyphenylethyleneglycol + NAD+ <=> 3,4-Dihydroxymandelaldehyde + NADH + H+ (R04880, EC 1.1.1.1). Catalysed by S-(hydroxymethyl)glutathione dehydrogenase / alcohol dehydrogenase: KATP_20430, KATP_49630; acetaldehyde dehydrogenase / alcohol dehydrogenase: KATP_18750; alcohol dehydrogenase, propanol-preferring: KATP_22490; alcohol dehydrogenase: KATP_01640, KATP_44520.

Modules complete in this genome
  Homoprotocatechuate degradation, homoprotocatechuate => 2-oxohept-3-enedioate (M00533)
